Organism: Oryza sativa ssp. indica
Source: MapMan bin assignment (PLAZA 5.0)

Genes assigned to this bin (4):
OsR498G0101645600.01, OsR498G0306900900.01, OsR498G0511385500.01, OsR498G1120205600.01

MapMan bin: Phytohormone action > gibberellin > perception and signal transduction > signal transducer (DELLA)
Identifier: 11.6.2.2
Parent bin: Phytohormone action > gibberellin > perception and signal transduction
